MapMan bin: Chromatin organisation > DNA methylation > RNA-independent DNA methylation > BRAT1-BRP1 anti-silencing regulator complex
Species: Ceratophyllum demersum
Database: MapMan bin assignment (PLAZA 5.0)
Identifier: 12.5.2.6
Parent bin: Chromatin organisation > DNA methylation > RNA-independent DNA methylation
Child terms with annotated genes: Chromatin organisation > DNA methylation > RNA-independent DNA methylation > BRAT1-BRP1 anti-silencing regulator complex > component BRAT1 (1); Chromatin organisation > DNA methylation > RNA-independent DNA methylation > BRAT1-BRP1 anti-silencing regulator complex > component BRP1 (2)

Chromatin organisation > DNA methylation > RNA-independent DNA methylation > BRAT1-BRP1 anti-silencing regulator complex > component BRAT1 (1):
- CDE07G0988

Chromatin organisation > DNA methylation > RNA-independent DNA methylation > BRAT1-BRP1 anti-silencing regulator complex > component BRP1 (2):
- CDE10G0445
- CDE10G0809
